Organism: Zoysia japonica ssp. nagirizaki
Source: MapMan bin assignment (PLAZA 5.0)

Genes assigned to this bin (2):
- Zjn_sc00013.1.g01150.1.sm.mkhc
- Zjn_sc00014.1.g01040.1.sm.mkhc

MapMan bin: Protein biosynthesis > ribosome biogenesis > large ribosomal subunit (LSU) > LSU processome > pre-60S ribosomal subunit nuclear assembly > PES-BOP1-WDR12 (PeBoW) complex > component PES
Identifier: 17.1.2.2.1.10.1
Parent bin: Protein biosynthesis > ribosome biogenesis > large ribosomal subunit (LSU) > LSU processome > pre-60S ribosomal subunit nuclear assembly > PES-BOP1-WDR12 (PeBoW) complex
